5-phospho-alpha-D-ribose 1-diphosphate biosynthesis in Suttonella indologenes

Class: Metabolic intermediate biosynthesis. Proteins placed by automatic annotation (unreviewed entries).

Sub-pathway: 5-phospho-alpha-D-ribose 1-diphosphate from D-ribose 5-phosphate (route I)
Step 1 of 1: ribose-phosphate diphosphokinase (EC 2.7.6.1). Genes: prs (NCTC10717_00751, A0A380MKN7)
  D-ribose 5-phosphate + ATP = 5-phospho-alpha-D-ribose 1-diphosphate + AMP + H(+) [RHEA:15609]
